# Arabinogalactan biosynthesis - Mycobacterium - Pseudonocardia alni
KEGG pathway palq00572
Organism: Pseudonocardia alni (Prokaryotes > Bacteria > Actinomycetota > Pseudonocardia)
The steps and any description are KEGG's general ones. This genome's genes are matched to them by orthology.
Only part of this genome's gene assignments is listed here.
Class: Metabolism > Glycan biosynthesis and metabolism

Just like lipoarabinomannan (map00571), arabinogalactan (AG) is a major heteropolysaccharide found on the mycobacterium cell wall. AG consists of a linear galactan chain of galactofuranosyl (Galf) residues covalently connected to peptidoglycan (PG), with branches of three similar arabinan chains comprising arabinofuranosyl (Araf) residues. The non-reducing ends of arabinans are often covalently attached to the long fatty acids of mycolic acids. Thus, the covalently linked network of PG and mycolylated AG, termed the mycolyl-arabinogalactan-peptidoglycan (mAGP) complex, forms an exceptionally robust cell wall and provides a permeability barrier to antibiotics.

## Reactions
  Glycolipid 4 => Glycolipid 5. UDP-alpha-D-galactofuranose + Glycolipid 4 <=> UDP + Glycolipid 5 (R12080, EC 2.4.1.288). Catalysed by galactofuranosylgalactofuranosylrhamnosyl-N-acetylglucosaminyl-diphospho-decaprenol beta-1,5/1,6-galactofuranosyltransferase: PaSha_10030.
